Malonyl-CoA biosynthesis in Paenilisteria riparia FSL S10-1204

Class: Lipid metabolism. Proteins placed by automatic annotation (unreviewed entries).

Sub-pathway: malonyl-CoA from acetyl-CoA
Step 1 of 1: biotin carboxylase (EC 6.3.4.14). Genes: PRIP_03058 (W7DM32)
  N(6)-biotinyl-L-lysyl-[protein] + hydrogencarbonate + ATP = N(6)-carboxybiotinyl-L-lysyl-[protein] + ADP + phosphate + H(+) [RHEA:13501]
Step 1 of 1: acetyl-CoA carboxytransferase (EC 2.1.3.15). Genes: accA (PRIP_11004, W7D4G3), accD (PRIP_10999, W7D997)
  N(6)-carboxybiotinyl-L-lysyl-[protein] + acetyl-CoA = N(6)-biotinyl-L-lysyl-[protein] + malonyl-CoA [RHEA:54728]
